Organism: Cutaneotrichosporon oleaginosum. Proteins placed by automatic annotation (unreviewed entries).

Sub-pathway: lanosterol from farnesyl diphosphate
Step 1 of 3: squalene synthase (EC 2.5.1.21). Genes: CC85DRAFT_98494 (A0A0J0XLT2)
  2 (2E,6E)-farnesyl diphosphate + NADPH + H(+) = squalene + 2 diphosphate + NADP(+) [RHEA:32295]
  2 (2E,6E)-farnesyl diphosphate + NADH + H(+) = squalene + 2 diphosphate + NAD(+) [RHEA:32299]
Step 2 of 3: squalene monooxygenase (EC 1.14.14.17). Genes: CC85DRAFT_310613 (A0A0J0XWW1)
  squalene + reduced [NADPH--hemoprotein reductase] + O2 = (S)-2,3-epoxysqualene + oxidized [NADPH--hemoprotein reductase] + H2O + H(+) [RHEA:25282]

Pathway: lanosterol biosynthesis (terpene metabolism) in Cutaneotrichosporon oleaginosum.
